Pathway: beta-Alanine metabolism - Thiorhodovibrio winogradskyi
KEGG pathway twg00410
Organism: Thiorhodovibrio winogradskyi (Prokaryotes > Bacteria > other Gammaproteobacteria > Thiorhodovibrio)
Derived from the reference map by orthology, which does not show that the pathway is active here.
Class: Metabolism > Metabolism of other amino acids

Reactions:
beta-Alanine <=> 3-Oxopropanoate. beta-Alanine + 2-Oxoglutarate <=> 3-Oxopropanoate + L-Glutamate (R00908, EC 2.6.1.19). Catalysed by 4-aminobutyrate aminotransferase / (S)-3-amino-2-methylpropionate transaminase / 5-aminovalerate transaminase: gabT (Thiowin_00893).
beta-Alanine => Pantothenate. ATP + (R)-Pantoate + beta-Alanine <=> AMP + Diphosphate + Pantothenate (R02473, EC 6.3.2.1). Catalysed by pantoate--beta-alanine ligase: panC (Thiowin_04938).
L-Aspartate => beta-Alanine. L-Aspartate <=> beta-Alanine + CO2 (R00489, EC 4.1.1.11, 4.1.1.15). Catalysed by aspartate 1-decarboxylase: panD (Thiowin_00325); glutamate decarboxylase: gadA (Thiowin_04942).
